4 hydroxyphenylacetate catabolism in Rhodohalobacter halophilus JZ3C29
Subsystem of EMBL GEMs Rhodohalobacter halophilus JZ3C29, a genome-scale metabolic model of Rhodohalobacter halophilus JZ3C29. It holds 6 reactions and 2 genes.
The model file names no subsystems; reactions are grouped by the subsystem or pathway that their identifiers have in BiGG, VMH, KEGG or MetaCyc, so a group may be only a fragment of its pathway.

1. 4 hydroxyphenylacetate 3 monooxygenase FADH2, EC 1.14.14.9
   Flavin adenine dinucleotide reduced + O2 + 4-Hydroxyphenylacetate => Flavin adenine dinucleotide oxidized + H2O + 3-4-Dihydroxyphenylacetate  (cytosol)

2. 3 4 dihydroxyphenylacetate 2 3 dioxygenase, EC 1.13.11.15
   O2 + 3-4-Dihydroxyphenylacetate => H+ + 2-Hydroxy-5-carboxymethylmuconate-Semialdehyde  (cytosol)
   Genes: WP_069130653.1

3. 5 carboxymethyl 2 hydroxymuconate delta isomerase, EC 5.3.3.10
   5-Carboxymethyl-2-hydroxymuconate => 5-Carboxy-2-oxohept-3-enedioate  (cytosol)

4. 5 carboxy 2 oxohept 3 enedioate decarboxylation
   H+ + 5-Carboxy-2-oxohept-3-enedioate => CO2 + 2-Hydroxyhepta-2-4-dienedioate  (cytosol)
   Genes: WP_069130339.1

5. 2hh24dd hydratase
   H2O + 2-Hydroxyhepta-2-4-dienedioate => 4-Hydroxy-2-ketopimelate  (cytosol)

6. 4h2kpi Lyase, EC 4.1.2.52
   4-Hydroxy-2-ketopimelate => Pyruvate + Succinic semialdehyde  (cytosol)